# Cell division > cytokinesis > preprophase microtubule organization > TON1-TRM-PP2A (TTP) preprophase band formation complex > component TON1

Organism: Zea mays
Source: MapMan bin assignment (MapMan store resource 537)

Genes assigned to this bin (2):
- LOC100381591 (uncharacterized LOC100381591)
- LOC100193953 (uncharacterized LOC100193953)

Identifier: 13.4.1.2.1
Parent bin: Cell division > cytokinesis > preprophase microtubule organization > TON1-TRM-PP2A (TTP) preprophase band formation complex
